# Cornified envelope formation - Sugiyamaella lignohabitans
KEGG pathway slb04382
Organism: Sugiyamaella lignohabitans (Eukaryotes > Fungi > Ascomycetes > Dipodascomycetes)
The steps and any description are KEGG's general ones. This genome's genes are matched to them by orthology.
Class: Organismal Systems > Development and regeneration

Genes
FAT1 (AWJ20_2735): long-chain fatty acid transporter FAT1 [K08745; EC 6.2.1.-]
LCB1 (AWJ20_1307): serine C-palmitoyltransferase LCB1 [K00654; EC 2.3.1.50]
LCB2 (AWJ20_2429): serine C-palmitoyltransferase LCB2 [K00654; EC 2.3.1.50]
TSC10 (AWJ20_2977): 3-dehydrosphinganine reductase [K04708; EC 1.1.1.102]
CGT1 (AWJ20_1939): ceramide glucosyltransferase [K00720; EC 2.4.1.80]
PPH21 (AWJ20_1003): phosphoprotein phosphatase 2A catalytic subunit PPH21 [K04382; EC 3.1.3.16]
PPH21 (AWJ20_4729): phosphoprotein phosphatase 2A catalytic subunit PPH21 [K04382; EC 3.1.3.16]
TPD3 (AWJ20_4688): protein phosphatase 2A structural subunit TPD3 [K03456]
CDC55 (AWJ20_5105): protein phosphatase 2A regulatory subunit CDC55 [K04354]
RTS1 (AWJ20_1098): protein phosphatase 2A regulatory subunit RTS1 [K11584]
LAP3 (AWJ20_3438): Lap3p [K01372; EC 3.4.22.40]
